Lipid metabolism > fatty acid metabolism > fatty acid desaturation > first desaturation > acyl-CoA desaturase (ADS/FAD5)
Marchantia polymorpha, MapMan bin assignment (MapMan store resource 538)

Identifier: 5.1.7.2.2
Parent bin: Lipid metabolism > fatty acid metabolism > fatty acid desaturation > first desaturation

Genes assigned to this bin (1):
- mapoly0037s0130
